EMBL GEMs Desulfurobacterium atlanticum DSM 15668: Cell Envelope Biosynthesis
Organism: Desulfurobacterium atlanticum DSM 15668
91 reactions and 29 genes.
The model file names no subsystems; reactions are grouped by the subsystem or pathway that their identifiers have in BiGG, VMH, KEGG or MetaCyc, so a group may be only a fragment of its pathway.

1. 3-oxoacyl-[acyl-carrier-protein] reductase (n-C4:0) (3OAR40), EC 1.1.1.100
   Acetoacetyl-ACP + H+ + NADPH <=> (3R)-3-Hydroxyacyl-[acyl-carrier protein] + NADP+  (cytosol)
   Genes: WP_089323166.1

2. 3-hydroxyacyl-[acyl-carrier-protein] dehydratase (n-C4:0) (3HAD40), EC 4.2.1.58
   (3R)-3-Hydroxyacyl-[acyl-carrier protein] => But-2-enoyl-[acyl-carrier protein] + H2O  (cytosol)
   Genes: WP_089322352.1

3. Enoyl-[acyl-carrier-protein] reductase (NADH) (n-C4:0) (EAR40x), EC 2.3.1.-
   But-2-enoyl-[acyl-carrier protein] + H+ + NADH => Butyryl-ACP (n-C4:0ACP) + NAD+  (cytosol)
   Genes: WP_089322581.1

4. 3-oxoacyl-[acyl-carrier-protein] synthase (n-C6:0) (3OAS60), EC 2.3.1.86
   Butyryl-ACP (n-C4:0ACP) + H+ + Malonyl-[acyl-carrier protein] => 3-Oxohexanoyl-[acyl-carrier protein] + Acyl carrier protein + CO2  (cytosol)
   Genes: WP_089322282.1 or WP_089322580.1

5. 3-oxoacyl-[acyl-carrier-protein] reductase (n-C6:0) (3OAR60), EC 2.3.1.86
   3-Oxohexanoyl-[acyl-carrier protein] + H+ + NADPH <=> (R)-3-Hydroxyhexanoyl-[acyl-carrier protein] + NADP+  (cytosol)
   Genes: WP_089323166.1

6. 3-hydroxyacyl-[acyl-carrier-protein] dehydratase (n-C6:0) (3HAD60), EC 4.2.1.59
   (R)-3-Hydroxyhexanoyl-[acyl-carrier protein] => H2O + Trans-Hex-2-enoyl-[acyl-carrier protein]  (cytosol)
   Genes: WP_089322352.1

7. Enoyl-[acyl-carrier-protein] reductase (NADH) (n-C6:0) (EAR60x), EC 2.3.1.-
   H+ + NADH + Trans-Hex-2-enoyl-[acyl-carrier protein] => Hexanoyl-ACP (n-C6:0ACP) + NAD+  (cytosol)
   Genes: WP_089322581.1

8. 3-oxoacyl-[acyl-carrier-protein] synthase (n-C8:0) (3OAS80), EC 2.3.1.86
   H+ + Hexanoyl-ACP (n-C6:0ACP) + Malonyl-[acyl-carrier protein] => 3-Oxooctanoyl-[acyl-carrier protein] + Acyl carrier protein + CO2  (cytosol)
   Genes: WP_089322282.1 or WP_089322580.1

9. 3-oxoacyl-[acyl-carrier-protein] reductase (n-C8:0) (3OAR80), EC 2.3.1.86
   3-Oxooctanoyl-[acyl-carrier protein] + H+ + NADPH <=> (R)-3-Hydroxyoctanoyl-[acyl-carrier protein] + NADP+  (cytosol)
   Genes: WP_089323166.1

10. 3-hydroxyacyl-[acyl-carrier-protein] dehydratase (n-C8:0) (3HAD80), EC 4.2.1.59
   (R)-3-Hydroxyoctanoyl-[acyl-carrier protein] => H2O + Trans-Oct-2-enoyl-[acyl-carrier protein]  (cytosol)
   Genes: WP_089322352.1

11. Enoyl-[acyl-carrier-protein] reductase (NADH) (n-C8:0) (EAR80x), EC 2.3.1.-
   H+ + NADH + Trans-Oct-2-enoyl-[acyl-carrier protein] => NAD+ + Octanoyl-ACP (n-C8:0ACP)  (cytosol)
   Genes: WP_089322581.1

12. 3-oxoacyl-[acyl-carrier-protein] synthase (n-C10:0) (3OAS100), EC 2.3.1.86
   H+ + Malonyl-[acyl-carrier protein] + Octanoyl-ACP (n-C8:0ACP) => 3-Oxodecanoyl-[acyl-carrier protein] + Acyl carrier protein + CO2  (cytosol)
   Genes: WP_089322282.1 or WP_089322580.1

13. 3-oxoacyl-[acyl-carrier-protein] reductase (n-C10:0) (3OAR100), EC 2.3.1.86
   3-Oxodecanoyl-[acyl-carrier protein] + H+ + NADPH <=> (R)-3-Hydroxydecanoyl-[acyl-carrier protein] + NADP+  (cytosol)
   Genes: WP_089323166.1

14. 3-hydroxyacyl-[acyl-carrier-protein] dehydratase (n-C10:0) (3HAD100), EC 4.2.1.59
   (R)-3-Hydroxydecanoyl-[acyl-carrier protein] => H2O + Trans-Dec-2-enoyl-[acyl-carrier protein]  (cytosol)
   Genes: WP_089322352.1

15. Enoyl-[acyl-carrier-protein] reductase (NADH) (n-C10:0) (EAR100x), EC 2.3.1.-
   H+ + NADH + Trans-Dec-2-enoyl-[acyl-carrier protein] => Decanoyl-ACP (n-C10:0ACP) + NAD+  (cytosol)
   Genes: WP_089322581.1

16. 3-oxoacyl-[acyl-carrier-protein] synthase (n-C12:0) (3OAS120), EC 2.3.1.86
   Decanoyl-ACP (n-C10:0ACP) + H+ + Malonyl-[acyl-carrier protein] => 3-Oxododecanoyl-[acyl-carrier protein] + Acyl carrier protein + CO2  (cytosol)
   Genes: WP_089322282.1 or WP_089322580.1

17. 3-oxoacyl-[acyl-carrier-protein] reductase (n-C12:0) (3OAR120), EC 2.3.1.86
   3-Oxododecanoyl-[acyl-carrier protein] + H+ + NADPH <=> (R)-3-Hydroxydodecanoyl-[acyl-carrier protein] + NADP+  (cytosol)
   Genes: WP_089323166.1

18. 3-hydroxyacyl-[acyl-carrier-protein] dehydratase (n-C12:0) (3HAD120), EC 4.2.1.59
   (R)-3-Hydroxydodecanoyl-[acyl-carrier protein] => H2O + Trans-Dodec-2-enoyl-[acyl-carrier protein]  (cytosol)
   Genes: WP_089322352.1

19. Enoyl-[acyl-carrier-protein] reductase (NADH) (n-C12:0) (EAR120x), EC 2.3.1.-
   H+ + NADH + Trans-Dodec-2-enoyl-[acyl-carrier protein] => Dodecanoyl-ACP (n-C12:0ACP) + NAD+  (cytosol)
   Genes: WP_089322581.1

20. 3-oxoacyl-[acyl-carrier-protein] synthase (n-C14:0) (3OAS140), EC 2.3.1.86
   Dodecanoyl-ACP (n-C12:0ACP) + H+ + Malonyl-[acyl-carrier protein] => 3-Oxotetradecanoyl-[acyl-carrier protein] + Acyl carrier protein + CO2  (cytosol)
   Genes: WP_089322282.1 or WP_089322580.1

21. 3-oxoacyl-[acyl-carrier-protein] reductase (n-C14:0) (3OAR140), EC 2.3.1.86
   3-Oxotetradecanoyl-[acyl-carrier protein] + H+ + NADPH <=> (R)-3-Hydroxytetradecanoyl-[acyl-carrier protein] + NADP+  (cytosol)
   Genes: WP_089323166.1

22. 3-hydroxyacyl-[acyl-carrier-protein] dehydratase (n-C14:0) (3HAD140), EC 4.2.1.59
   (R)-3-Hydroxytetradecanoyl-[acyl-carrier protein] => H2O + Trans-Tetradec-2-enoyl-[acyl-carrier protein]  (cytosol)
   Genes: WP_089322352.1

23. Enoyl-[acyl-carrier-protein] reductase (NADH) (n-C14:0) (EAR140x), EC 2.3.1.-
   H+ + NADH + Trans-Tetradec-2-enoyl-[acyl-carrier protein] => Myristoyl-ACP (n-C14:0ACP) + NAD+  (cytosol)
   Genes: WP_089322581.1

24. 3-oxoacyl-[acyl-carrier-protein] synthase (n-C16:0) (3OAS160), EC 2.3.1.86
   H+ + Malonyl-[acyl-carrier protein] + Myristoyl-ACP (n-C14:0ACP) => 3-Oxohexadecanoyl-[acyl-carrier protein] + Acyl carrier protein + CO2  (cytosol)
   Genes: WP_089322282.1 or WP_089322580.1

25. 3-oxoacyl-[acyl-carrier-protein] reductase (n-C16:0) (3OAR160), EC 2.3.1.86
   3-Oxohexadecanoyl-[acyl-carrier protein] + H+ + NADPH <=> R-3-hydroxypalmitoyl-[acyl-carrier protein] + NADP+  (cytosol)
   Genes: WP_089323166.1

26. 3-hydroxyacyl-[acyl-carrier-protein] dehydratase (n-C16:0) (3HAD160), EC 4.2.1.59
   R-3-hydroxypalmitoyl-[acyl-carrier protein] => H2O + Trans-Hexadec-2-enoyl-[acyl-carrier protein]  (cytosol)
   Genes: WP_089322352.1

27. Enoyl-[acyl-carrier-protein] reductase (NADH) (n-C16:0) (EAR160x), EC 1.3.1.9
   H+ + NADH + Trans-Hexadec-2-enoyl-[acyl-carrier protein] => NAD+ + Palmitoyl-ACP (n-C16:0ACP)  (cytosol)
   Genes: WP_089322581.1

28. 3-oxoacyl-[acyl-carrier-protein] synthase (n-C18:0) (3OAS180), EC 2.3.1.41
   H+ + Malonyl-[acyl-carrier protein] + Palmitoyl-ACP (n-C16:0ACP) => 3-Oxooctadecanoyl-[acyl-carrier protein] + Acyl carrier protein + CO2  (cytosol)
   Genes: WP_089322282.1 or WP_089322580.1

29. 3-oxoacyl-[acyl-carrier-protein] reductase (n-C18:0) (3OAR180), EC 1.1.1.100
   3-Oxooctadecanoyl-[acyl-carrier protein] + H+ + NADPH <=> (R)-3-Hydroxyoctadecanoyl-[acyl-carrier protein] + NADP+  (cytosol)
   Genes: WP_089323166.1

30. 3-hydroxyacyl-[acyl-carrier-protein] dehydratase (n-C18:0) (3HAD180), EC 4.2.1.61
   (R)-3-Hydroxyoctadecanoyl-[acyl-carrier protein] => H2O + Trans-octadec-2-enoyl-[acyl-carrier protein]  (cytosol)
   Genes: WP_089322352.1

31. Enoyl-[acyl-carrier-protein] reductase (NADH) (n-C18:0) (EAR180x), EC 1.3.1.9
   H+ + NADH + Trans-octadec-2-enoyl-[acyl-carrier protein] => NAD+ + Octadecanoyl-ACP (n-C18:0ACP)  (cytosol)
   Genes: WP_089322581.1

32. Acyl-[acyl-carrier-protein] synthetase (n-C14:0) (AACPS1), EC 6.2.1.20
   Acyl carrier protein + ATP + Tetradecanoate (n-C14:0) => AMP + Myristoyl-ACP (n-C14:0ACP) + Diphosphate  (cytosol)

33. Acyl-[acyl-carrier-protein] synthetase  (n-C14:1) (AACPS2), EC 6.2.1.20
   Acyl carrier protein + ATP + Tetradecenoate (n-C14:1) => AMP + Diphosphate + Cis-tetradec-7-enoyl-[acyl-carrier protein] (n-C14:1)  (cytosol)

34. 3-oxoacyl-[acyl-carrier-protein] synthase (n-C16:1) (3OAS161), EC 2.3.1.41
   H+ + Malonyl-[acyl-carrier protein] + Cis-tetradec-7-enoyl-[acyl-carrier protein] (n-C14:1) => 3-oxo-cis-palm-9-eoyl-[acyl-carrier protein] + Acyl carrier protein + CO2  (cytosol)
   Genes: WP_089322282.1 or WP_089322580.1

35. 3-oxoacyl-[acyl-carrier-protein] reductase (n-C16:1) (3OAR161), EC 1.1.1.100
   3-oxo-cis-palm-9-eoyl-[acyl-carrier protein] + H+ + NADPH => (R)-3-hydroxy-cis-palm-9-eoyl-[acyl-carrier protein] + NADP+  (cytosol)
   Genes: WP_089323166.1

36. 3-hydroxyacyl-[acyl-carrier-protein] dehydratase (n-C16:1) (3HAD161), EC 4.2.1.61
   (R)-3-hydroxy-cis-palm-9-eoyl-[acyl-carrier protein] => H2O + Trans-3-cis-9-palmitoleoyl-[acyl-carrier protein]  (cytosol)
   Genes: WP_089322352.1

37. Enoyl-[acyl-carrier-protein] reductase (NADH) (n-C16:1) (EAR161x), EC 1.3.1.9
   H+ + NADH + Trans-3-cis-9-palmitoleoyl-[acyl-carrier protein] => Cis-hexadec-9-enoyl-[acyl-carrier protein] (n-C16:1) + NAD+  (cytosol)
   Genes: WP_089322581.1

38. 3-oxoacyl-[acyl-carrier-protein] synthase (n-C18:1) (3OAS181), EC 2.3.1.179
   H+ + Cis-hexadec-9-enoyl-[acyl-carrier protein] (n-C16:1) + Malonyl-[acyl-carrier protein] => 3-oxo-cis-vacc-11-enoyl-[acyl-carrier protein] + Acyl carrier protein + CO2  (cytosol)
   Genes: WP_089322282.1 or WP_089322580.1

39. 3-oxoacyl-[acyl-carrier-protein] reductase (n-C18:1) (3OAR181), EC 1.1.1.100
   3-oxo-cis-vacc-11-enoyl-[acyl-carrier protein] + H+ + NADPH => (R)-3-hydroxy-cis-vacc-11-enoyl-[acyl-carrier protein] + NADP+  (cytosol)
   Genes: WP_089323166.1

40. 3-hydroxyacyl-[acyl-carrier-protein] dehydratase (n-C18:1) (3HAD181), EC 4.2.1.61
   (R)-3-hydroxy-cis-vacc-11-enoyl-[acyl-carrier protein] => H2O + Trans-3-cis-11-vacceoyl-[acyl-carrier protein]  (cytosol)
   Genes: WP_089322352.1

41. Enoyl-[acyl-carrier-protein] reductase (NADH) (n-C18:1) (EAR181x), EC 1.3.1.9
   H+ + NADH + Trans-3-cis-11-vacceoyl-[acyl-carrier protein] => NAD+ + Cis-octadec-11-enoyl-[acyl-carrier protein] (n-C18:1)  (cytosol)
   Genes: WP_089322581.1

42. Acyl-[acyl-carrier-protein] synthetase  (n-C16:0) (AACPS3), EC 6.2.1.20
   Acyl carrier protein + ATP + Hexadecanoate (n-C16:0) => AMP + Palmitoyl-ACP (n-C16:0ACP) + Diphosphate  (cytosol)

43. Acyl-[acyl-carrier-protein] synthetase  (n-C16:1) (AACPS4)
   Acyl carrier protein + ATP + Hexadecenoate (n-C16:1) => AMP + Cis-hexadec-9-enoyl-[acyl-carrier protein] (n-C16:1) + Diphosphate  (cytosol)

44. Acyl-[acyl-carrier-protein] synthetase  (n-C18:1) (AACPS5)
   Acyl carrier protein + ATP + Octadecenoate (n-C18:1) => AMP + Cis-octadec-11-enoyl-[acyl-carrier protein] (n-C18:1) + Diphosphate  (cytosol)

45. Acyl-[acyl-carrier-protein] synthetase  (n-C18:0) (AACPS6), EC 6.2.1.20
   Acyl carrier protein + ATP + Octadecanoate (n-C18:0) => AMP + Octadecanoyl-ACP (n-C18:0ACP) + Diphosphate  (cytosol)

46. Acyl-[acyl-carrier-protein] synthetase  (n-C12:0) (AACPS7), EC 6.2.1.
   Acyl carrier protein + ATP + Dodecanoate (n-C12:0) => AMP + Dodecanoyl-ACP (n-C12:0ACP) + Diphosphate  (cytosol)

47. Trans-2-decenoyl-ACP isomerase (T2DECAI)
   Trans-Dec-2-enoyl-[acyl-carrier protein] <=> Cis-dec-3-enoyl-[acyl-carrier protein] (n-C10:1)  (cytosol)
   Genes: WP_089322352.1

48. 3-oxoacyl-[acyl-carrier-protein] synthase (n-C12:1) (3OAS121), EC 2.3.1.41
   Cis-dec-3-enoyl-[acyl-carrier protein] (n-C10:1) + H+ + Malonyl-[acyl-carrier protein] => 3-oxo-cis-dodec-5-enoyl-[acyl-carrier protein] + Acyl carrier protein + CO2  (cytosol)
   Genes: WP_089322282.1 or WP_089322580.1

49. 3-oxoacyl-[acyl-carrier-protein] reductase (n-C12:1) (3OAR121), EC 1.1.1.100
   3-oxo-cis-dodec-5-enoyl-[acyl-carrier protein] + H+ + NADPH => (R)-3-hydroxy-cis-dodec-5-enoyl-[acyl-carrier protein] + NADP+  (cytosol)
   Genes: WP_089323166.1

50. 3-hydroxyacyl-[acyl-carrier-protein] dehydratase (n-C12:1) (3HAD121), EC 4.2.1.61
   (R)-3-hydroxy-cis-dodec-5-enoyl-[acyl-carrier protein] => H2O + Trans-3-cis-5-dodecenoyl-[acyl-carrier protein]  (cytosol)
   Genes: WP_089322352.1

51. Enoyl-[acyl-carrier-protein] reductase (NADH) (n-C12:1) (EAR121x), EC 1.3.1.9
   H+ + NADH + Trans-3-cis-5-dodecenoyl-[acyl-carrier protein] => Cis-dodec-5-enoyl-[acyl-carrier protein] (n-C12:1) + NAD+  (cytosol)
   Genes: WP_089322581.1

52. 3-oxoacyl-[acyl-carrier-protein] synthase (n-C14:1) (3OAS141), EC 2.3.1.41
   Cis-dodec-5-enoyl-[acyl-carrier protein] (n-C12:1) + H+ + Malonyl-[acyl-carrier protein] => 3-oxo-cis-myristol-7-eoyl-[acyl-carrier protein] + Acyl carrier protein + CO2  (cytosol)
   Genes: WP_089322282.1 or WP_089322580.1

53. 3-oxoacyl-[acyl-carrier-protein] reductase (n-C14:1) (3OAR141), EC 1.1.1.100
   3-oxo-cis-myristol-7-eoyl-[acyl-carrier protein] + H+ + NADPH => (R)-3-hydroxy-cis-myristol-7-eoyl-[acyl-carrier protein] + NADP+  (cytosol)
   Genes: WP_089323166.1

54. 3-hydroxyacyl-[acyl-carrier-protein] dehydratase (n-C14:1) (3HAD141), EC 4.2.1.61
   (R)-3-hydroxy-cis-myristol-7-eoyl-[acyl-carrier protein] => H2O + Trans-3-cis-7-myristoleoyl-[acyl-carrier protein]  (cytosol)
   Genes: WP_089322352.1

55. Enoyl-[acyl-carrier-protein] reductase (NADH) (n-C14:1) (EAR141x), EC 1.3.1.9
   H+ + NADH + Trans-3-cis-7-myristoleoyl-[acyl-carrier protein] => NAD+ + Cis-tetradec-7-enoyl-[acyl-carrier protein] (n-C14:1)  (cytosol)
   Genes: WP_089322581.1

56. D-alanine-D-alanine ligase (reversible) (ALAALAr), EC 6.3.2.4
   2 D-Alanine + ATP <=> ADP + D-Alanyl-D-alanine + H+ + Phosphate  (cytosol)
   Genes: WP_089322649.1

57. UDP-N-acetylmuramoyl-L-alanyl-D-glutamyl-meso-2,6-diaminopimeloyl-D-alanyl-D-alanine synthetase (UGMDDS), EC 6.3.2.10
   D-Alanyl-D-alanine + ATP + UDP-N-acetylmuramoyl-L-alanyl-D-gamma-glutamyl-meso-2,6-diaminopimelate => ADP + H+ + Phosphate + UDP-N-acetylmuramoyl-L-alanyl-D-glutamyl-meso-2,6-diaminopimeloyl-D-alanyl-D-alanine  (cytosol)
   Genes: WP_089322650.1

58. Phospho-N-acetylmuramoyl-pentapeptide-transferase (meso-2,6-diaminopimelate) (PAPPT3), EC 2.7.8.13
   Undecaprenyl phosphate + UDP-N-acetylmuramoyl-L-alanyl-D-glutamyl-meso-2,6-diaminopimeloyl-D-alanyl-D-alanine => Undecaprenyl-diphospho-N-acetylmuramoyl-L-alanyl-D-glutamyl-meso-2,6-diaminopimeloyl-D-alanyl-D-alanine + UMP  (cytosol)
   Genes: WP_089323272.1

59. UDP-N-acetylglucosamine-N-acetylmuramyl-(pentapeptide)pyrophosphoryl-undecaprenol N-acetylglucosamine transferase (UAGPT3), EC 2.4.1.227
   UDP-N-acetyl-D-glucosamine + Undecaprenyl-diphospho-N-acetylmuramoyl-L-alanyl-D-glutamyl-meso-2,6-diaminopimeloyl-D-alanyl-D-alanine => H+ + Undecaprenyl-diphospho-N-acetylmuramoyl-(N-acetylglucosamine)-L-ala-D-glu-meso-2,6-diaminopimeloyl-D-ala-D-ala + UDP  (cytosol)
   Genes: WP_089323077.1

60. Fatty-acid-CoA thioesterase (octadecenoate) (FACOAE181)
   H2O + Octadecenoyl-CoA (n-C18:1CoA) => CoA + H+ + Octadecenoate (n-C18:1)  (cytosol)

61. Fatty-acid-CoA ligase (tetradecanoate transport via vectoral Co-A coupling) (FACOAL140t2pp)
   ATP [cytosol] + CoA [cytosol] + H+ [periplasm] + Tetradecanoate (n-C14:0) [periplasm] => AMP [cytosol] + H+ [cytosol] + Diphosphate [cytosol] + Tetradecanoyl-CoA (n-C14:0CoA) [cytosol]

62. Fatty-acid-CoA thioesterase (tetradecanoate) (FACOAE140), EC 3.1.2.2
   H2O + Tetradecanoyl-CoA (n-C14:0CoA) => CoA + H+ + Tetradecanoate (n-C14:0)  (cytosol)

63. Fatty-acid-CoA ligase (tetradecenoate transport via vectoral Co-A coupling) (FACOAL141t2pp)
   ATP [cytosol] + CoA [cytosol] + H+ [periplasm] + Tetradecenoate (n-C14:1) [periplasm] => AMP [cytosol] + H+ [cytosol] + Diphosphate [cytosol] + Tetradecenoyl-CoA (n-C14:1CoA) [cytosol]

64. Fatty-acid-CoA ligase (hexadecenoate transport via vectoral Co-A coupling) (FACOAL161t2pp)
   ATP [cytosol] + CoA [cytosol] + H+ [periplasm] + Hexadecenoate (n-C16:1) [periplasm] => AMP [cytosol] + H+ [cytosol] + Hexadecenoyl-CoA (n-C16:1CoA) [cytosol] + Diphosphate [cytosol]

65. Fatty-acid-CoA thioesterase (hexadecenoate) (FACOAE161)
   H2O + Hexadecenoyl-CoA (n-C16:1CoA) => CoA + H+ + Hexadecenoate (n-C16:1)  (cytosol)

66. Fatty-acid-CoA ligase (octadecanoate transport via vectoral Co-A coupling) (FACOAL180t2pp)
   ATP [cytosol] + CoA [cytosol] + H+ [periplasm] + Octadecanoate (n-C18:0) [periplasm] => AMP [cytosol] + H+ [cytosol] + Diphosphate [cytosol] + Stearoyl-CoA (n-C18:0CoA) [cytosol]

67. Glucosamine-1-phosphate N-acetyltransferase (G1PACT), EC 2.3.1.157
   Acetyl-CoA + D-Glucosamine 1-phosphate => N-Acetyl-D-glucosamine 1-phosphate + CoA + H+  (cytosol)
   Genes: WP_089322904.1

68. UDP-N-acetylglucosamine diphosphorylase (UAGDP), EC 2.7.7.23
   N-Acetyl-D-glucosamine 1-phosphate + H+ + UTP => Diphosphate + UDP-N-acetyl-D-glucosamine  (cytosol)
   Genes: WP_089322904.1

69. UDP-N-acetylglucosamine:undecaprenylphosphate N-acetylglucosamine -1-phosphate transferase (ACGAMT)
   UDP-N-acetyl-D-glucosamine + Undecaprenyl phosphate => UMP + Undecaprenyl diphospho N-acetyl-glucosamine  (cytosol)

70. UDP-N-acetylglucosamine 1-carboxyvinyltransferase (UAGCVT), EC 2.5.1.7
   Phosphoenolpyruvate + UDP-N-acetyl-D-glucosamine => Phosphate + UDP-N-acetyl-3-O-(1-carboxyvinyl)-D-glucosamine  (cytosol)
   Genes: WP_089322542.1

71. UDP-N-acetylenolpyruvoylglucosamine reductase (UAPGR), EC 1.3.1.98
   H+ + NADPH + UDP-N-acetyl-3-O-(1-carboxyvinyl)-D-glucosamine => NADP+ + UDP-N-acetylmuramate  (cytosol)
   Genes: WP_089323104.1

72. UDP-N-acetylmuramoyl-L-alanine synthetase (UAMAS), EC 6.3.2.8
   L-Alanine + ATP + UDP-N-acetylmuramate => ADP + H+ + Phosphate + UDP-N-acetylmuramoyl-L-alanine  (cytosol)
   Genes: WP_089323544.1

73. UDP-N-acetylmuramoyl-L-alanyl-D-glutamate synthetase (UAMAGS), EC 6.3.2.9
   ATP + D-Glutamate + UDP-N-acetylmuramoyl-L-alanine => ADP + H+ + Phosphate + UDP-N-acetylmuramoyl-L-alanyl-D-glutamate  (cytosol)
   Genes: WP_089323075.1

74. UDP-N-acetylmuramoyl-L-alanyl-D-glutamyl-meso-2,6-diaminopimelate synthetase (UAAGDS), EC 6.3.2.13
   Meso-2,6-Diaminoheptanedioate + ATP + UDP-N-acetylmuramoyl-L-alanyl-D-glutamate => ADP + H+ + Phosphate + UDP-N-acetylmuramoyl-L-alanyl-D-gamma-glutamyl-meso-2,6-diaminopimelate  (cytosol)
   Genes: WP_089322651.1

75. Glucose-1-phosphate thymidylyltransferase (G1PTT), EC 2.7.7.24
   DTTP + D-Glucose 1-phosphate + H+ => DTDPglucose + Diphosphate  (cytosol)
   Genes: WP_089322204.1

76. DTDPglucose 4,6-dehydratase (TDPGDH), EC 4.2.1.46
   DTDPglucose => DTDP-4-dehydro-6-deoxy-D-glucose + H2O  (cytosol)
   Genes: WP_089322202.1

77. DTDP-4-dehydrorhamnose 3,5-epimerase (TDPDRE), EC 5.1.3.13
   DTDP-4-dehydro-6-deoxy-D-glucose => DTDP-4-dehydro-6-deoxy-L-mannose  (cytosol)
   Genes: WP_089322203.1

78. DTDP-4-dehydrorhamnose reductase (TDPDRR), EC 1.1.1.133
   DTDP-4-dehydro-6-deoxy-L-mannose + H+ + NADPH => DTDP-L-rhamnose + NADP+  (cytosol)
   Genes: WP_089322121.1

79. UTP-glucose-1-phosphate uridylyltransferase (irreversible) (GALUi), EC 2.7.7.9
   D-Glucose 1-phosphate + H+ + UTP => Diphosphate + UDPglucose  (cytosol)
   Genes: WP_089322222.1

80. UDPglucose 6-dehydrogenase (UDPGD), EC 1.1.1.22
   H2O + 2 NAD+ + UDPglucose => 3 H+ + 2 NADH + UDP-D-glucuronate  (cytosol)
   Genes: WP_089322133.1

81. Glutamine-fructose-6-phosphate transaminase (GF6PTA), EC 2.6.1.16
   D-Fructose 6-phosphate + L-Glutamine => D-Glucosamine 6-phosphate + L-Glutamate  (cytosol)
   Genes: WP_089322241.1

82. Phosphoglucosamine mutase (PGAMT), EC 5.4.2.10
   D-Glucosamine 1-phosphate <=> D-Glucosamine 6-phosphate  (cytosol)
   Genes: WP_089322502.1

83. Glutamate racemase (GLUR), EC 5.1.1.3
   D-Glutamate <=> L-Glutamate  (cytosol)
   Genes: WP_089322930.1

84. Myo-inositol 1-phosphatase (MI1PP), EC 3.1.3.25
   H2O + 1D-myo-Inositol 1-phosphate => Myo-Inositol + Phosphate  (cytosol)
   Genes: WP_089322437.1

85. Undecaprenyl-diphosphatase (UDCPDP)
   H2O + Undecaprenyl diphosphate => H+ + Phosphate + Undecaprenyl phosphate  (cytosol)
   Genes: WP_089322168.1

86. Undecaprenyl phosphate 4-amino-4-deoxy L-arabinose synthase (UPLA4NT)
   Undecaprenyl phosphate + Uridine 5''-diphospho-{beta}-4-deoxy-4-amino-L-arabinose => Undecaprenyl phosphate-4-amino-4-deoxy-L-arabinose + UDP  (cytosol)
   Genes: WP_089322663.1

87. Undecaprenyl-diphosphatase (periplasm) (UDCPDPex)
   H2O + Undecaprenyl diphosphate => H+ + Phosphate + Undecaprenyl phosphate  (extracellular space)
   Genes: WP_089322168.1

88. Undecaprenyl-diphosphatase (periplasm) (UDCPDPpp)
   H2O + Undecaprenyl diphosphate => H+ + Phosphate + Undecaprenyl phosphate  (periplasm)
   Genes: WP_089322168.1

89. UDPgalactopyranose mutase (UDPGALM), EC 5.4.99.9
   UDPgalactose => UDP-D-galacto-1,4-furanose  (cytosol)
   Genes: WP_089322194.1

90. GDP-mannose phyrophosphatase (GDPMNP), EC 3.6.1.21
   GDP-D-mannose + H2O => GMP + 2 H+ + D-Mannose 1-phosphate  (cytosol)

91. Mannose-1-phosphate guanylyltransferase (GDP) (MAN1PT2), EC 2.7.7.22
   GDP + H+ + D-Mannose 1-phosphate => GDP-D-mannose + Phosphate  (cytosol)
   Genes: WP_089322182.1